gene29704-v1.0-hybrid targets
Fragaria vesca, PlantRegMap

Method: promoter scan with the factor's binding motif, no further support

Genes with the motif in their promoter (295):
gene02454-v1.0-hybrid, gene22455-v1.0-hybrid, gene05546-v1.0-hybrid, gene03409-v1.0-hybrid, gene28017-v1.0-hybrid, gene15826-v1.0-hybrid, gene04486-v1.0-hybrid, gene10951-v1.0-hybrid, gene34017-v1.0-hybrid, gene29827-v1.0-hybrid, gene11333-v1.0-hybrid, gene26812-v1.0-hybrid, gene28968-v1.0-hybrid, gene01919-v1.0-hybrid, gene12771-v1.0-hybrid, gene14180-v1.0-hybrid, gene03410-v1.0-hybrid, gene25529-v1.0-hybrid, gene22274-v1.0-hybrid, gene24983-v1.0-hybrid, gene03032-v1.0-hybrid, gene15447-v1.0-hybrid, gene11895-v1.0-hybrid, gene08447-v1.0-hybrid, gene30591-v1.0-hybrid,
gene10240-v1.0-hybrid, gene32220-v1.0-hybrid, gene24782-v1.0-hybrid, gene29508-v1.0-hybrid, gene28870-v1.0-hybrid, gene09746-v1.0-hybrid, gene03576-v1.0-hybrid, gene30760-v1.0-hybrid, gene00814-v1.0-hybrid, gene21967-v1.0-hybrid, gene25376-v1.0-hybrid, gene34295-v1.0-hybrid, gene15757-v1.0-hybrid, gene17391-v1.0-hybrid, gene25629-v1.0-hybrid, gene31938-v1.0-hybrid, gene28120-v1.0-hybrid, gene13872-v1.0-hybrid, gene05288-v1.0-hybrid, gene34590-v1.0-hybrid, gene22797-v1.0-hybrid, gene16568-v1.0-hybrid, gene24278-v1.0-hybrid, gene24482-v1.0-hybrid, gene27177-v1.0-hybrid,
gene30718-v1.0-hybrid, gene06896-v1.0-hybrid, gene05192-v1.0-hybrid, gene23453-v1.0-hybrid, gene13393-v1.0-hybrid, gene08177-v1.0-hybrid, gene16085-v1.0-hybrid, gene04942-v1.0-hybrid, gene07630-v1.0-hybrid, gene16531-v1.0-hybrid, gene12211-v1.0-hybrid, gene12848-v1.0-hybrid, gene34172-v1.0-hybrid, gene04478-v1.0-hybrid, gene31636-v1.0-hybrid, gene16818-v1.0-hybrid, gene21414-v1.0-hybrid, gene08083-v1.0-hybrid, gene09867-v1.0-hybrid, gene05287-v1.0-hybrid, gene05285-v1.0-hybrid, gene16114-v1.0-hybrid, gene01108-v1.0-hybrid, gene13177-v1.0-hybrid, gene25392-v1.0-hybrid,
gene14916-v1.0-hybrid, gene26006-v1.0-hybrid, gene31195-v1.0-hybrid, gene15863-v1.0-hybrid, gene06436-v1.0-hybrid, gene27329-v1.0-hybrid, gene24173-v1.0-hybrid, gene26963-v1.0-hybrid, gene03453-v1.0-hybrid, gene22610-v1.0-hybrid, gene24634-v1.0-hybrid, gene17829-v1.0-hybrid, gene20168-v1.0-hybrid, gene16179-v1.0-hybrid, gene03234-v1.0-hybrid, gene05038-v1.0-hybrid, gene03193-v1.0-hybrid, gene35005-v1.0-hybrid, gene16636-v1.0-hybrid, gene17823-v1.0-hybrid, gene29363-v1.0-hybrid, gene07922-v1.0-hybrid, gene30294-v1.0-hybrid, gene10202-v1.0-hybrid, gene21418-v1.0-hybrid,
gene23877-v1.0-hybrid, gene30187-v1.0-hybrid, gene20676-v1.0-hybrid, gene16986-v1.0-hybrid, gene22571-v1.0-hybrid, gene11238-v1.0-hybrid, gene17222-v1.0-hybrid, gene27108-v1.0-hybrid, gene08025-v1.0-hybrid, gene29672-v1.0-hybrid, gene01734-v1.0-hybrid, gene32207-v1.0-hybrid, gene01640-v1.0-hybrid, gene28910-v1.0-hybrid, gene34533-v1.0-hybrid, gene34040-v1.0-hybrid, gene34505-v1.0-hybrid, gene19447-v1.0-hybrid, gene18411-v1.0-hybrid, gene05332-v1.0-hybrid, gene19452-v1.0-hybrid, gene25436-v1.0-hybrid, gene09747-v1.0-hybrid, gene12032-v1.0-hybrid, gene05148-v1.0-hybrid,
gene25372-v1.0-hybrid, gene29615-v1.0-hybrid, gene09221-v1.0-hybrid, gene19959-v1.0-hybrid, gene23166-v1.0-hybrid, gene13176-v1.0-hybrid, gene30357-v1.0-hybrid, gene25199-v1.0-hybrid, gene17920-v1.0-hybrid, gene26710-v1.0-hybrid, gene21438-v1.0-hybrid, gene24905-v1.0-hybrid, gene28018-v1.0-hybrid, gene05944-v1.0-hybrid, gene17287-v1.0-hybrid, gene26534-v1.0-hybrid, gene01631-v1.0-hybrid, gene15914-v1.0-hybrid, gene20490-v1.0-hybrid, gene34476-v1.0-hybrid, gene14027-v1.0-hybrid, gene26855-v1.0-hybrid, gene34406-v1.0-hybrid, gene11089-v1.0-hybrid, gene10937-v1.0-hybrid,
gene05971-v1.0-hybrid, gene26277-v1.0-hybrid, gene32137-v1.0-hybrid, gene34315-v1.0-hybrid, gene24471-v1.0-hybrid, gene30968-v1.0-hybrid, gene34982-v1.0-hybrid, gene19433-v1.0-hybrid, gene34319-v1.0-hybrid, gene00440-v1.0-hybrid, gene03428-v1.0-hybrid, gene15928-v1.0-hybrid, gene16172-v1.0-hybrid, gene27640-v1.0-hybrid, gene25319-v1.0-hybrid, gene09461-v1.0-hybrid, gene18344-v1.0-hybrid, gene14456-v1.0-hybrid, gene00320-v1.0-hybrid, gene34687-v1.0-hybrid, gene04956-v1.0-hybrid, gene13897-v1.0-hybrid, gene03107-v1.0-hybrid, gene05265-v1.0-hybrid, gene22896-v1.0-hybrid,
gene35125-v1.0-hybrid, gene18511-v1.0-hybrid, gene23353-v1.0-hybrid, gene20233-v1.0-hybrid, gene06638-v1.0-hybrid, gene22710-v1.0-hybrid, gene29828-v1.0-hybrid, gene11797-v1.0-hybrid, gene04178-v1.0-hybrid, gene02449-v1.0-hybrid, gene10235-v1.0-hybrid, gene26020-v1.0-hybrid, gene11446-v1.0-hybrid, gene01930-v1.0-hybrid, gene21324-v1.0-hybrid, gene26383-v1.0-hybrid, gene16849-v1.0-hybrid, gene17109-v1.0-hybrid, gene06502-v1.0-hybrid, gene06178-v1.0-hybrid, gene29233-v1.0-hybrid, gene05396-v1.0-hybrid, gene22731-v1.0-hybrid, gene06925-v1.0-hybrid, gene00977-v1.0-hybrid,
gene28566-v1.0-hybrid, gene15070-v1.0-hybrid, gene12772-v1.0-hybrid, gene12304-v1.0-hybrid, gene09991-v1.0-hybrid, gene08245-v1.0-hybrid, gene13382-v1.0-hybrid, gene05849-v1.0-hybrid, gene25934-v1.0-hybrid, gene26914-v1.0-hybrid, gene04369-v1.0-hybrid, gene04852-v1.0-hybrid, gene28839-v1.0-hybrid, gene29829-v1.0-hybrid, gene19654-v1.0-hybrid, gene03434-v1.0-hybrid, gene17771-v1.0-hybrid, gene32330-v1.0-hybrid, gene04322-v1.0-hybrid, gene09409-v1.0-hybrid, gene08082-v1.0-hybrid, gene24233-v1.0-hybrid, gene12119-v1.0-hybrid, gene25826-v1.0-hybrid, gene05395-v1.0-hybrid,
gene34104-v1.0-hybrid, gene05229-v1.0-hybrid, gene24397-v1.0-hybrid, gene16865-v1.0-hybrid, gene00340-v1.0-hybrid, gene11724-v1.0-hybrid, gene22801-v1.0-hybrid, gene03642-v1.0-hybrid, gene13333-v1.0-hybrid, gene06606-v1.0-hybrid, gene12847-v1.0-hybrid, gene17348-v1.0-hybrid, gene22113-v1.0-hybrid, gene29740-v1.0-hybrid, gene00171-v1.0-hybrid, gene05508-v1.0-hybrid, gene18213-v1.0-hybrid, gene11780-v1.0-hybrid, gene18983-v1.0-hybrid, gene11567-v1.0-hybrid, gene06159-v1.0-hybrid, gene21034-v1.0-hybrid, gene21976-v1.0-hybrid, gene17022-v1.0-hybrid, gene16180-v1.0-hybrid,
gene18077-v1.0-hybrid, gene07778-v1.0-hybrid, gene03053-v1.0-hybrid, gene29102-v1.0-hybrid, gene27082-v1.0-hybrid, gene27631-v1.0-hybrid, gene17673-v1.0-hybrid, gene34191-v1.0-hybrid, gene22193-v1.0-hybrid, gene01102-v1.0-hybrid, gene32184-v1.0-hybrid, gene20003-v1.0-hybrid, gene04375-v1.0-hybrid, gene18535-v1.0-hybrid, gene24906-v1.0-hybrid, gene01586-v1.0-hybrid, gene32061-v1.0-hybrid, gene24769-v1.0-hybrid, gene11188-v1.0-hybrid, gene04260-v1.0-hybrid, gene29567-v1.0-hybrid, gene22513-v1.0-hybrid, gene04976-v1.0-hybrid, gene22112-v1.0-hybrid, gene28549-v1.0-hybrid,
gene12543-v1.0-hybrid, gene27876-v1.0-hybrid, gene09442-v1.0-hybrid, gene25109-v1.0-hybrid, gene10173-v1.0-hybrid, gene17347-v1.0-hybrid, gene14355-v1.0-hybrid, gene02531-v1.0-hybrid, gene27756-v1.0-hybrid, gene10227-v1.0-hybrid, gene00976-v1.0-hybrid, gene16527-v1.0-hybrid, gene06871-v1.0-hybrid, gene06568-v1.0-hybrid, gene14267-v1.0-hybrid, gene19155-v1.0-hybrid, gene10737-v1.0-hybrid, gene34361-v1.0-hybrid, gene30452-v1.0-hybrid, gene17719-v1.0-hybrid
